# ABC transporters - Chitinophaga filiformis
KEGG pathway cfil02010
Organism: Chitinophaga filiformis (Prokaryotes > Bacteria > Bacteroidota > Chitinophaga)
Derived from the reference map by orthology, which does not show that the pathway is active here.
Class: Environmental Information Processing > Membrane transport

Interactions and regulation (reference wiring, genes placed by orthology):
  Key: -> activation, -| inhibition, => induced expression, =| repressed expression, --- binding, -+- dissociation, ..> indirect effect, -/- lost interaction, ... state change.
  Molybdate is linked to MYF79_00905 [modF] (relation type not given)
  Lipoprotein is linked to the complex of MYF79_20100 [lolD]/MYF79_30135 [lolD] + MYF79_20095 [lolC_E_F]/MYF79_02030 [lolC_E_F]/MYF79_08445 [lolC_E_F] (relation type not given)
  Lipopolysaccharide is linked to the complex of lptB + MYF79_30285 [lptG] + MYF79_06660 [lptF] (relation type not given)
  Heme is linked to the complex of MYF79_06395 [ccmA] + MYF79_07640 [ccmB] + ccsA (relation type not given)
  Betaine/Choline/L-Proline is linked to the complex of MYF79_15215 [opuA] + MYF79_15210 [opuC] (relation type not given)
  L-Valine/L-Leucine/L-Isoleucine is linked to MYF79_25320 [livK] (relation type not given)
  Dipeptide/Heme/5-Aminolevulinate is linked to MYF79_18335 [dppA] (relation type not given)
  Phospholipid is linked to the complex of MYF79_21670 [mlaF]/MYF79_06090 [mlaF] + MYF79_21675 [mlaE]/MYF79_06085 [mlaE] + MYF79_21665 [mlaD]/MYF79_26785 [mlaD] (relation type not given)

Genes:
  MYF79_00905: ATP-binding cassette domain-containing protein [K05776]
  MYF79_15210: ABC transporter permease/substrate-binding protein [K05845]
  MYF79_15215: ATP-binding cassette domain-containing protein [K05847; EC 7.6.2.9]
  MYF79_21665: MlaD family protein [K02067]
  MYF79_26785: MlaD family protein [K02067]
  MYF79_21675: ABC transporter permease [K02066]
  MYF79_06085: ABC transporter permease [K02066]
  MYF79_21670: ATP-binding cassette domain-containing protein [K02065]
  MYF79_06090: ATP-binding cassette domain-containing protein [K02065]
  MYF79_25320: ABC transporter substrate-binding protein [K01999]
  MYF79_18335: ABC transporter substrate-binding protein [K12368]
  MYF79_20095: ABC transporter permease [K09808]
  MYF79_02030: FtsX-like permease family protein [K09808]
  MYF79_08445: FtsX-like permease family protein [K09808]
  MYF79_20100: ABC transporter ATP-binding protein [K09810; EC 7.6.2.-]
  MYF79_30135: ABC transporter ATP-binding protein [K09810; EC 7.6.2.-]
  ccsA (MYF79_07645): cytochrome c biogenesis protein CcsA [K02195]
  MYF79_07640: heme exporter protein CcmB [K02194]
  MYF79_06395: ABC transporter ATP-binding protein [K02193; EC 7.6.2.5]
  MYF79_06660: LptF/LptG family permease [K07091]
  MYF79_30285: LptF/LptG family permease [K11720]
  lptB (MYF79_04315): LPS export ABC transporter ATP-binding protein [K06861; EC 7.5.2.5]
  MYF79_01575: ABC transporter permease [K19341]
  MYF79_01570: ABC transporter ATP-binding protein [K19340]
  MYF79_06315: permease-like cell division protein FtsX [K09811]
  MYF79_28515: ATP-binding cassette domain-containing protein [K09812]
  MYF79_02040: ABC transporter ATP-binding protein/permease [K11085; EC 7.5.2.6]
  MYF79_21710: ABC transporter ATP-binding protein/permease [K18889]
  MYF79_22835: ABC transporter ATP-binding protein/permease [K18889]
  MYF79_06175: ABC transporter ATP-binding protein/permease [K18890]
